A KEGG organism pathway
Organism: Deinococcus radiodurans (Prokaryotes > Bacteria > Deinococcota > Deinococcus)
The steps and any description are KEGG's general ones. This genome's genes are matched to them by orthology.

Genes
- DR_1039: DNA mismatch repair protein MutS [K03555]
- DR_1976: DNA mismatch repair protein MutS [K07456]
- DR_1696: DNA mismatch repair protein MutL [K03572]
- DR_1775: DNA helicase II [K03657; EC 5.6.2.4]
- xseA (DR_0186): exodeoxyribonuclease VII large subunit [K03601; EC 3.1.11.6]
- DR_2586: hypothetical protein [K03602; EC 3.1.11.6]
- DR_1126: single-stranded-DNA-specific exonuclease [K07462; EC 3.1.-.-]
- DR_0099: single-stranded DNA-binding protein [K03111]
- ssb (DR_0100): single-stranded DNA-binding protein [K03111]
- DR_0507: DNA polymerase III subunit alpha [K02337; EC 2.7.7.7]
- DR_0001: DNA polymerase III subunit beta [K02338; EC 2.7.7.7]
- DR_2410: DNA polymerase III, tau/gamma subunit [K02343; EC 2.7.7.7]
- DR_1244: hypothetical protein [K02340; EC 2.7.7.7]
- DR_0856: DNA polymerase III subunit epsilon [K02342; EC 2.7.7.7]
- DR_2069: DNA ligase [K01972; EC 6.5.1.2]

This pathway is Mismatch repair - Deinococcus radiodurans.
KEGG pathway dra03430
Class: Genetic Information Processing > Replication and repair

DNA mismatch repair (MMR) is a highly conserved biological pathway that plays a key role in maintaining genomic stability. MMR corrects DNA mismatches generated during DNA replication, thereby preventing mutations from becoming permanent in dividing cells. MMR also suppresses homologous recombination and was recently shown to play a role in DNA damage signaling. Defects in MMR are associated with genome-wide instability, predisposition to certain types of cancer including HNPCC, resistance to certain chemotherapeutic agents, and abnormalities in meiosis and sterility in mammalian systems. The Escherichia coli MMR pathway has been extensively studied and is well characterized. In E. coli, the mismatch-activated MutS-MutL-ATP complex licenses MutH to incise the nearest unmethylated GATC sequence. UvrD and an exonuclease generate a gap. This gap is filled by pol III and DNA ligase. The GATC sites are then methylated by Dam. Several human MMR proteins have been identified based on their homology to E. coli MMR proteins. These include human homologs of MutS and MutL. Although E. coli MutS and MutL proteins are homodimers, human MutS and MutL homologs are heterodimers. The role of hemimethylated dGATC sites as a signal for strand discrimination is not conserved from E. coli to human. Human MMR is presumed to be nick-directed in vivo, and is thought to discriminate daughter and template strands using a strand-specific nick.
